# Glycine, serine and threonine metabolism - Bifidobacterium subtile
KEGG pathway bsue00260
Organism: Bifidobacterium subtile (Prokaryotes > Bacteria > Actinomycetota > Bifidobacterium)
Derived from the reference map by orthology, which does not show that the pathway is active here.
Class: Metabolism > Amino acid metabolism

## Threonine biosynthesis, aspartate => homoserine => threonine (module M00018, complete in this genome)
(1) L-Aspartate => 4-Phospho-L-aspartate. ATP + L-Aspartate <=> ADP + 4-Phospho-L-aspartate (R00480, EC 2.7.2.4). Catalysed by aspartate kinase: BS3272_08985.
(2) 4-Phospho-L-aspartate => L-Aspartate 4-semialdehyde. L-Aspartate 4-semialdehyde + Orthophosphate + NADP+ <=> 4-Phospho-L-aspartate + NADPH + H+ (R02291, EC 1.2.1.11). Catalysed by aspartate-semialdehyde dehydrogenase: BS3272_08975.
(3) L-Aspartate 4-semialdehyde <=> L-Homoserine. L-Homoserine + NAD+ <=> L-Aspartate 4-semialdehyde + NADH + H+ (R01773, EC 1.1.1.3). Catalysed by homoserine dehydrogenase: BS3272_09350. Alternatively: L-Homoserine + NADP+ <=> L-Aspartate 4-semialdehyde + NADPH + H+ (R01775, EC 1.1.1.3). Catalysed by homoserine dehydrogenase: BS3272_09350.
(4) L-Homoserine => O-Phospho-L-homoserine. ATP + L-Homoserine <=> ADP + O-Phospho-L-homoserine (R01771, EC 2.7.1.39). Catalysed by homoserine kinase: thrB (BS3272_09345).
(5) O-Phospho-L-homoserine => L-Threonine. O-Phospho-L-homoserine + H2O <=> L-Threonine + Orthophosphate (R01466, EC 4.2.3.1). Catalysed by threonine synthase: BS3272_05735.

## Serine biosynthesis, glycerate-3P => serine (module M00020, complete in this genome)
(1) 3-Phospho-D-glycerate <=> 3-Phosphonooxypyruvate. 3-Phospho-D-glycerate + NAD+ <=> 3-Phosphonooxypyruvate + NADH + H+ (R01513, EC 1.1.1.95). Catalysed by D-3-phosphoglycerate dehydrogenase / 2-oxoglutarate reductase: serA (BS3272_03300).
(2) 3-Phosphonooxypyruvate <=> O-Phospho-L-serine. O-Phospho-L-serine + 2-Oxoglutarate <=> 3-Phosphonooxypyruvate + L-Glutamate (R04173, EC 2.6.1.52). Catalysed by phosphoserine aminotransferase: BS3272_08210.
(3) O-Phospho-L-serine => L-Serine. O-Phospho-L-serine + H2O <=> L-Serine + Orthophosphate (R00582, EC 3.1.3.3). Catalysed by phosphoserine phosphatase: serB (BS3272_04050).

## Further reactions
* Glycine <=> L-Serine. 5,10-Methylenetetrahydrofolate + Glycine + H2O <=> Tetrahydrofolate + L-Serine (R00945, EC 2.1.2.1). Catalysed by glycine hydroxymethyltransferase: BS3272_07115.
* L-Serine => Pyruvate. L-Serine <=> Pyruvate + Ammonia (R00220, EC 4.3.1.17, 4.3.1.19). Catalysed by L-serine dehydratase: BS3272_06660; threonine dehydratase: BS3272_10480.
* L-Serine + L-Homocysteine => L-Cystathionine. L-Serine + L-Homocysteine <=> L-Cystathionine + H2O (R01290, EC 4.2.1.22). Catalysed by cystathionine beta-synthase: BS3272_02410.
* Dihydrolipoylprotein => Lipoylprotein. Dihydrolipoylprotein + NAD+ <=> Lipoylprotein + NADH + H+ (R03815, EC 1.8.1.4). Catalysed by dihydrolipoyl dehydrogenase: BS3272_05900.
* L-Threonine <=> Glycine. L-Threonine <=> Glycine + Acetaldehyde (R00751, EC 4.1.2.48). Catalysed by threonine aldolase: BS3272_03910.
* Glycine <=> L-Allothreonine. L-Allothreonine <=> Glycine + Acetaldehyde (R06171, EC 4.1.2.48). Catalysed by threonine aldolase: BS3272_03910.
* L-Threonine => 2-Oxobutanoate. L-Threonine <=> 2-Oxobutanoate + Ammonia (R00996, EC 4.3.1.19). Catalysed by threonine dehydratase: BS3272_10480.
* D-Serine <=> Pyruvate. D-Serine <=> Pyruvate + Ammonia (R00221, EC 4.3.1.18). Catalysed by D-serine dehydratase: BS3272_01980.
* L-Serine => L-Cysteine. L-Serine + Hydrogen sulfide <=> L-Cysteine + H2O (R00891, EC 4.2.1.22). Catalysed by cystathionine beta-synthase: BS3272_02410.
* L-Serine => L-Tryptophan. L-Serine + Indoleglycerol phosphate <=> L-Tryptophan + D-Glyceraldehyde 3-phosphate + H2O (R02722, EC 4.2.1.20). Catalysed by tryptophan synthase alpha chain: BS3272_04930; tryptophan synthase beta chain: BS3272_04935.
* D-Glycerate => 2-Phospho-D-glycerate. D-Glycerate + ATP <=> 2-Phospho-D-glycerate + ADP (R08572, EC 2.7.1.165). Catalysed by glycerate 2-kinase: BS3272_03750.
* 2-Phospho-D-glycerate <=> 3-Phospho-D-glycerate (R01518, EC 5.4.2.11). Catalysed by 2,3-bisphosphoglycerate-dependent phosphoglycerate mutase: BS3272_05595, BS3272_08235.

## Other genes on the map
* gcvH (BS3272_07785): glycine cleavage system protein GcvH [K02437]

## Modules complete in this genome
* Serine biosynthesis, glycerate-3P => serine (M00020)
* Threonine biosynthesis, aspartate => homoserine => threonine (M00018)
